EMBL GEMs Globicatella sulfidifaciens DSM 15739: Folate Metabolism
Organism: Globicatella sulfidifaciens DSM 15739
6 reactions and 6 genes.
The model file names no subsystems; reactions are grouped by the subsystem or pathway that their identifiers have in BiGG, VMH, KEGG or MetaCyc, so a group may be only a fragment of its pathway.

reaction | equation | compartment | EC | gene rule | PMID
Dihydrofolate reductase | 7,8-Dihydrofolate + NADP+ ⇌ NADPH + Folate | cytosol | - | WP_078755989.1 | -
Formate-tetrahydrofolate ligase | ATP + Formate + 5,6,7,8-Tetrahydrofolate → 10-Formyltetrahydrofolate + ADP + Phosphate | cytosol | 6.3.4.3 | WP_078754905.1 or WP_078755603.1 | -
Methenyltetrahydrofolate cyclohydrolase | H2O + 5,10-Methenyltetrahydrofolate ⇌ 10-Formyltetrahydrofolate + H+ | cytosol | 3.5.4.9 | WP_078754905.1 or WP_078755869.1 | -
Methylenetetrahydrofolate dehydrogenase (NADP) | 5,10-Methylenetetrahydrofolate + NADP+ ⇌ 5,10-Methenyltetrahydrofolate + NADPH | cytosol | 1.5.1.5 | WP_078754905.1 | -
Tetrahydrofolate aminomethyltransferase | H2O + 5,10-Methenyltetrahydrofolate → 5-Formyltetrahydrofolate + H+ | cytosol | 2.1.2.10 | WP_078755685.1 | -
Aminomethyltransferase | 5-Formyltetrahydrofolate + H+ → H2O + 5,10-Methenyltetrahydrofolate | cytosol | 2.1.2.10 | WP_078755910.1 | -